Target: A6JKN0
Organism: Rattus norvegicus (translated from human by orthology)
Evidence: text mining, prediction, high-throughput screens or automatic expansion of pathway diagrams; not curated as such by hand
Identifier: A6JKN0

Text-mined or predicted regulation:
1. Transcription factors without a cited paper, each regulates transcription of A6JKN0: A6IXY6 [ENCODE-proximal]